Organism: Candidatus Desulforudis audaxviator MP104C. Proteins placed by automatic annotation (unreviewed entries).

Sub-pathway: L-glutamate 5-semialdehyde from L-glutamate
Step 1 of 2: glutamate 5-kinase (EC 2.7.2.11). Genes: proB (Daud_1872, B1I5V7)
  L-glutamate + ATP = L-glutamyl 5-phosphate + ADP [RHEA:14877]
Step 2 of 2: glutamate-5-semialdehyde dehydrogenase (EC 1.2.1.41). Genes: proA (Daud_1870, B1I5S2)
  L-glutamate 5-semialdehyde + phosphate + NADP(+) = L-glutamyl 5-phosphate + NADPH + H(+) [RHEA:19541]

Sub-pathway: L-proline from L-glutamate 5-semialdehyde
Step 1 of 1: pyrroline-5-carboxylate reductase (EC 1.5.1.2). Genes: proC (Daud_1412, B1I4B0)
  L-proline + NADP(+) = (S)-1-pyrroline-5-carboxylate + NADPH + 2 H(+) [RHEA:14109]
  L-proline + NAD(+) = (S)-1-pyrroline-5-carboxylate + NADH + 2 H(+) [RHEA:14105]

Pathway: L-proline biosynthesis (amino-acid biosynthesis) in Candidatus Desulforudis audaxviator MP104C.
